Non-phosphorylated Entner-Doudoroff pathway in Borreliella burgdorferi B31

Genome GCF_000008685.2 (Spirochaetota); 3 of 11 orthologous groups present.

- GntF, Gluconate kinase (COG1070; EC 2.7.1.12): BB_RS02735 (WP_010889762.1, 454 aa)
  D-gluconate + ATP = 6-phospho-D-gluconate + ADP + H(+)
- CutB, Glyceraldehyde dehydrogenase medium chain (COG1319; EC 1.2.99.8): BB_RS02790 (WP_002557144.1, 289 aa)
  D-glyceraldehyde + A + H2O = (R)-glycerate + AH2 + H(+)
- CutC, Glyceraldehyde dehydrogenase small chain (COG2080; EC 1.2.99.8): BB_RS02785 (WP_002557143.1, 155 aa)
  D-glyceraldehyde + A + H2O = (R)-glycerate + AH2 + H(+)
Not found in this genome: Gdh (COG1063), Gld (COG2303), Gnl (COG3386), GntK (COG3265), Gad (COG4948), CutA (COG1529), GckA (COG2379), GarK (COG1929)
